Alpha-ribazole biosynthesis in Clostridium cellulovorans 743B

Class: Nucleoside biosynthesis. Proteins placed by automatic annotation (unreviewed entries).

Sub-pathway: alpha-ribazole from 5,6-dimethylbenzimidazole
Step 1 of 2: nicotinate-nucleotide--dimethylbenzimidazole phosphoribosyltransferase (EC 2.4.2.21). Genes: cobT (Clocel_2210, D9SNY5)
  5,6-dimethylbenzimidazole + nicotinate beta-D-ribonucleotide = alpha-ribazole 5'-phosphate + nicotinate + H(+) [RHEA:11196]
